Biotin biosynthesis in Nitrosopumilus adriaticus

Class: Cofactor biosynthesis. Proteins placed by automatic annotation (unreviewed entries).

Sub-pathway: 7,8-diaminononanoate from 8-amino-7-oxononanoate (SAM route)
Step 1 of 1: adenosylmethionine--8-amino-7-oxononanoate transaminase (EC 2.6.1.62). Genes: bioA (NADRNF5_1248, A0A0D5C2K0)
  (8S)-8-amino-7-oxononanoate + S-adenosyl-L-methionine = S-adenosyl-4-methylsulfanyl-2-oxobutanoate + (7R,8S)-7,8-diammoniononanoate [RHEA:16861]

Sub-pathway: biotin from 7,8-diaminononanoate
Step 1 of 2: dethiobiotin synthase (EC 6.3.3.3). Genes: bioD (NADRNF5_1247, A0A0D5C3L7)
  (7R,8S)-7,8-diammoniononanoate + CO2 + ATP = (4R,5S)-dethiobiotin + ADP + phosphate + 3 H(+) [RHEA:15805]
Step 2 of 2: biotin synthase (EC 2.8.1.6). Genes: bioB (NADRNF5_1249, A0A0D5C3G4)
  (4R,5S)-dethiobiotin + (sulfur carrier)-SH + 2 reduced [2Fe-2S]-[ferredoxin] + 2 S-adenosyl-L-methionine = (sulfur carrier)-H + biotin + 2 5'-deoxyadenosine + 2 L-methionine + 2 oxidized [2Fe-2S]-[ferredoxin] [RHEA:22060]
